Organism: Cercospora zeae-maydis SCOH1-5. Proteins placed by automatic annotation (unreviewed entries).

Sub-pathway: (S)-3-hydroxy-3-methylglutaryl-CoA from 3-isovaleryl-CoA
Step 2 of 3: methylcrotonoyl-CoA carboxylase (EC 6.4.1.4). Genes: CERZMDRAFT_50745 (A0A6A6EZH9), CERZMDRAFT_36127 (A0A6A6FQQ8)
  3-methylbut-2-enoyl-CoA + hydrogencarbonate + ATP = 3-methyl-(2E)-glutaconyl-CoA + ADP + phosphate + H(+) [RHEA:13589]

Pathway: L-leucine degradation (amino-acid degradation) in Cercospora zeae-maydis SCOH1-5.
